Organism: Pacificitalea manganoxidans. Proteins placed by automatic annotation (unreviewed entries).

Sub-pathway: GMP from XMP (L-Gln route)
Step 1 of 1: GMP synthase (glutamine-hydrolyzing) (EC 6.3.5.2). Genes: guaA (CBW24_08845, A0A291LZM1)
  XMP + L-glutamine + ATP + H2O = GMP + L-glutamate + AMP + diphosphate + 2 H(+) [RHEA:11680]

Pathway: GMP biosynthesis (purine metabolism) in Pacificitalea manganoxidans.
